L-tryptophan degradation via pyruvate pathway in Photobacterium marinum

Class: Amino-acid degradation. Proteins placed by automatic annotation (unreviewed entries).

Sub-pathway: indole and pyruvate from L-tryptophan
Step 1 of 1: tryptophanase (EC 4.1.99.1). Genes: tnaA (C942_02838, L8J688)
  L-tryptophan + H2O = indole + pyruvate + NH4(+) [RHEA:19553]
